Organism: Micromonospora pattaloongensis. Proteins placed by automatic annotation (unreviewed entries).

Member: UDP-glucose--hexose-1-phosphate uridylyltransferase (EC 2.7.7.12). Genes: SAMN05444365_11541 (A0A1H3T0C1)
  alpha-D-galactose 1-phosphate + UDP-alpha-D-glucose = alpha-D-glucose 1-phosphate + UDP-alpha-D-galactose [RHEA:13989]
Member: UDP-glucose 4-epimerase (EC 5.1.3.2). Genes: SAMN05444365_101422 (A0A1H3GIK0)
  UDP-alpha-D-glucose = UDP-alpha-D-galactose [RHEA:22168]

Pathway: galactose metabolism (carbohydrate metabolism) in Micromonospora pattaloongensis.
